Protein translocation > chloroplast > thylakoid membrane SRP insertion system > SRP receptor protein (cpFtsY)
Micromonas commoda, MapMan bin assignment (PLAZA 5.0)

Identifier: 23.1.7.4
Parent bin: Protein translocation > chloroplast > thylakoid membrane SRP insertion system

Genes assigned to this bin (1):
- MCO16G535
